One subsystem of 2740518.4 (emmamglass/ProbioticsAndWomensHealth), a genome-scale metabolic model of Pseudomonas faucium: 7 reactions and 12 genes.
The model file names no subsystems; reactions are grouped by the subsystem or pathway that their identifiers have in BiGG, VMH, KEGG or MetaCyc, so a group may be only a fragment of its pathway.
Identifiers like gsu:GSU2628 are KEGG genes, often of other species, which seem to stand in for this genome's matching genes.

1. Pimelyl-[Acyl-Carrier Protein] Methyl Ester Hydrolase, EC 3.1.1.85
   O-[S-(6-methoxycarbonylhexanoyl)pantetheine-4'-phosphoryl]-L-serine(1-) residue + H2O <-> 7-Hydroxy-7-oxoheptanoyl-[acyl-carrier protein] + Methanol  (cytosol)
   Genes: gsu:GSU2628 or ppw:PputW619_4838 or ftu:FTT_0941c

2. S-Adenosyl-L-Methionine:Malonyl-Coa O-Methyltransferase, EC 2.1.1.197
   S-Adenosyl-L-methionine + Malonyl-CoA <-> Malonyl-CoA methyl ester + S-Adenosyl-homocysteine  (cytosol)
   Genes: ema:C1192_08440 or vsc:VSVS12_02083 or ppuh:B479_02305 or bmyo:BG05_1905

3. 6-Carboxyhexanoyl-Coa:L-Alanine C-Carboxyhexanoyltransferase (Decarboxylating), EC 2.3.1.47
   Pimeloyl-CoA + L-Alanine + H+ <-> 8-Amino-7-oxononanoate + CoA + CO2  (cytosol)
   Genes: ppt:PPS_0359

4. 7,8-diaminonanoate transaminase, EC 2.6.1.62
   8-Amino-7-oxononanoate + S-Adenosyl-L-methionine <-> S-Adenosyl-4-methylthio-2-oxobutanoate + 7-8-Diaminononanoate  (cytosol)
   Genes: ppw:PputW619_0480

5. 7,8-Diaminononanoate:carbon-dioxide cyclo-ligase, EC 6.3.3.3
   7-8-Diaminononanoate + ATP + CO2 -> Dethiobiotin + ADP + Phosphate + 3 H+  (cytosol)
   Genes: sgl:SG1466 or ppw:PputW619_4836

6. Biotin:CoA ligase (AMP-forming), EC 6.2.1.11, 6.3.4.10, 6.3.4.11
   BIOT + ATP -> Biotinyl-5-AMP + PPi  (cytosol)
   Genes: ppuh:B479_02665

7. Biotinyl-5'-AMP:apo-[carboxylase] ligase (AMP-forming), EC 6.3.4.10, 6.3.4.11, 6.3.4.15
   Apo-[carboxylase] + Biotinyl-5-AMP <-> AMP + 2 H+ + Holo-[carboxylase]  (cytosol)
   Genes: ppuh:B479_02665

Genes: gsu:GSU2628, ppw:PputW619_4838, ftu:FTT_0941c, sgl:SG1466, ppw:PputW619_4836, ema:C1192_08440, vsc:VSVS12_02083, ppuh:B479_02305, bmyo:BG05_1905, ppw:PputW619_0480, ppt:PPS_0359, ppuh:B479_02665

Subsystem: Biotin metabolism